# Cholinergic synapse - Cercocebus atys (sooty mangabey)
KEGG pathway caty04725
Organism: Cercocebus atys (sooty mangabey) (Eukaryotes > Animals > Mammals > Primates)
Projected from a reference pathway through KEGG orthologs, so not all of it need apply to this organism.
Class: Organismal Systems > Nervous system

Acetylcholine (ACh) is a neurotransmitter widely distributed in the central (and also peripheral, autonomic and enteric) nervous system (CNS). In the CNS, ACh facilitates many functions, such as learning, memory, attention and motor control. When released in the synaptic cleft, ACh binds to two distinct types of receptors: Ionotropic nicotinic acetylcholine receptors (nAChR) and metabotropic muscarinic acetylcholine receptors (mAChRs). The activation of nAChR by ACh leads to the rapid influx of Na+ and Ca2+ and subsequent cellular depolarization. Activation of mAChRs is relatively slow (milliseconds to seconds) and, depending on the subtypes present (M1-M5), they directly alter cellular homeostasis of phospholipase C, inositol trisphosphate, cAMP, and free calcium. In the cleft, ACh may also be hydrolyzed by acetylcholinesterase (AChE) into choline and acetate. The choline derived from ACh hydrolysis is recovered by a presynaptic high-affinity choline transporter (CHT).

[Interactions and regulation (reference wiring, genes placed by orthology)]
- Calcium cation activates PRKCA/PRKCB/PRKCG.
- Acetylcholine activates CHRM2, CHRM4, CHRNA7, CHRM1/CHRM3/CHRM5, CHRM5, CHRM3, CHRM1 and CHRNA7 group (CHRNA7, CHRNA4, CHRNB2, CHRNB4, CHRNA6, 105580987 [CHRNA3]).
- CHRM2 activates GNAI3 group (GNAI3, GNAI2, GNAI1, GNAO1, GNB1, GNB2, GNB3, GNB4, GNB5, GNG2, GNG3, GNG5, GNG11, GNG12, GNGT1, GNGT2, 105581531 [GNG11], 105601524 [GNG12]).
- GNAI3 group inhibits CACNA1A/CACNA1B.
- CHRM4 activates GNAI3 group.
- CHRM1 activates GNAQ/GNA11.
- GNAQ/GNA11 activates PLCB3 group (PLCB3, PLCB2, PLCB4, PLCB1).
- PLCB3 group activates D-myo-Inositol 1,4,5-trisphosphate and Diacylglycerol.
- Diacylglycerol activates PRKCA/PRKCB/PRKCG.
- D-myo-Inositol 1,4,5-trisphosphate activates ITPR1/ITPR2/ITPR3.
- CHRM3 activates GNAQ/GNA11.
- CHRM5 activates GNAQ/GNA11.
- GNAI3 group activates KCNJ3/KCNJ6 and PIK3CG/PIK3R5/PIK3R6.
- GNAI3 group inhibits ADCY1 group (ADCY1, ADCY2, ADCY3, ADCY4, ADCY5, ADCY6, ADCY7, ADCY8, ADCY9).
- PIK3CG/PIK3R5/PIK3R6 indirectly activates HRAS/KRAS/NRAS.
- HRAS/KRAS/NRAS indirectly activates MAP2K1.
- MAP2K1 activates MAPK1/MAPK3 by phosphorylation.
- MAPK1/MAPK3 activates FOS.
- ADCY1 group activates 3',5'-Cyclic AMP.
- 3',5'-Cyclic AMP activates PRKACB/PRKACA/PRKACG.
- PRKACB/PRKACA/PRKACG activates Sodium cation/Calcium cation.
- PRKACB/PRKACA/PRKACG activates ADCY1 group.
- PRKACB/PRKACA/PRKACG indirectly activates MAPK1/MAPK3.
- Sodium cation/Calcium cation activates CAMK2D group (CAMK2D, CAMK2B, CAMK2A, CAMK2G, CAMK4) and FYN.
- FYN activates PIK3CB group (PIK3CB, PIK3CD, PIK3CA, PIK3R2, PIK3R3, PIK3R1).
- PIK3CB group activates AKT1/AKT2/AKT3 by phosphorylation.
- AKT1/AKT2/AKT3 activates BCL2.
- CAMK2D group indirectly activates MAPK1/MAPK3.
- MAPK1/MAPK3 indirectly activates CREB1 group (CREB1, ATF4, CREB3L1, CREB3L4, CREB3L2, CREB3, CREB3L3, CREB5).
- CHRNA7 group activates JAK2.
- JAK2 activates PIK3CB group.

[Genes]
- CHAT (105591468): choline O-acetyltransferase [K00623; EC 2.3.1.6]
- ACHE (105584453): acetylcholinesterase isoform X1 [K01049; EC 3.1.1.7]
- SLC18A3 (105591449): vesicular acetylcholine transporter [K14636]
- CHRM1 (105577528): muscarinic acetylcholine receptor M1 [K04129]
- CHRM3 (105574914): muscarinic acetylcholine receptor M3 [K04131]
- CHRM5 (105600623): muscarinic acetylcholine receptor M5 [K04133]
- GNAQ (105584209): guanine nucleotide-binding protein G(q) subunit alpha [K04634]
- GNA11 (105591769): guanine nucleotide-binding protein subunit alpha-11 [K04635]
- PLCB3 (105577494): 1-phosphatidylinositol 4,5-bisphosphate phosphodiesterase beta-3 isoform X1 [K05858; EC 3.1.4.11]
- PLCB2 (105574260): 1-phosphatidylinositol 4,5-bisphosphate phosphodiesterase beta-2 [K05858; EC 3.1.4.11]
- PLCB4 (105582089): 1-phosphatidylinositol 4,5-bisphosphate phosphodiesterase beta-4 isoform X1 [K05858; EC 3.1.4.11]
- PLCB1 (105582092): 1-phosphatidylinositol 4,5-bisphosphate phosphodiesterase beta-1 [K05858; EC 3.1.4.11]
- ITPR1 (105585726): LOW QUALITY PROTEIN: inositol 1,4,5-trisphosphate receptor type 1 [K04958]
- ITPR2 (105601409): inositol 1,4,5-trisphosphate receptor type 2 isoform X1 [K04959]
- ITPR3 (105593244): LOW QUALITY PROTEIN: inositol 1,4,5-trisphosphate receptor type 3 [K04960]
- PRKCA (105599331): protein kinase C alpha type isoform X1 [K02677; EC 2.7.11.13]
- PRKCB (105586076): protein kinase C beta type isoform X1 [K19662; EC 2.7.11.13]
- PRKCG (105595654): protein kinase C gamma type [K19663; EC 2.7.11.13]
- KCNQ1 (105577274): potassium voltage-gated channel subfamily KQT member 1 isoform X1 [K04926]
- KCNQ2 (105592322): potassium voltage-gated channel subfamily KQT member 2 isoform X1 [K04927]
- KCNQ3 (105588365): potassium voltage-gated channel subfamily KQT member 3 [K04928]
- KCNQ4 (105594686): potassium voltage-gated channel subfamily KQT member 4 isoform X1 [K04929]
- KCNQ5 (105589197): potassium voltage-gated channel subfamily KQT member 5 isoform X1 [K04930]
- KCNJ2 (105577795): inward rectifier potassium channel 2 [K04996]
- KCNJ12 (105593752): ATP-sensitive inward rectifier potassium channel 12 isoform X1 [K05005]
- KCNJ4 (105573160): inward rectifier potassium channel 4 [K04998]
- KCNJ14 (105595239): ATP-sensitive inward rectifier potassium channel 14 [K05007]
- CHRM2 (105589633): muscarinic acetylcholine receptor M2 [K04130]
- CHRM4 (105592796): muscarinic acetylcholine receptor M4 [K04132]
- GNAI3 (105594342): guanine nucleotide-binding protein G(k) subunit alpha [K04630]
- GNAI2 (105573715): guanine nucleotide-binding protein G(i) subunit alpha-2 [K04630]
- GNAI1 (105583233): guanine nucleotide-binding protein G(i) subunit alpha-1 [K04630]
- GNAO1 (105588486): guanine nucleotide-binding protein G(o) subunit alpha isoform X1 [K04534]
- GNB1 (105594434): guanine nucleotide-binding protein G(I)/G(S)/G(T) subunit beta-1 [K04536]
- GNB2 (105584442): guanine nucleotide-binding protein G(I)/G(S)/G(T) subunit beta-2 [K04537]
- GNB3 (105583036): guanine nucleotide-binding protein G(I)/G(S)/G(T) subunit beta-3 [K07825]
- GNB4 (105597720): guanine nucleotide-binding protein subunit beta-4 [K04538]
- GNB5 (105601141): guanine nucleotide-binding protein subunit beta-5 [K04539]
- GNG2 (105586615): guanine nucleotide-binding protein G(I)/G(S)/G(O) subunit gamma-2 [K07826]
- GNG3 (105577543): guanine nucleotide-binding protein G(I)/G(S)/G(O) subunit gamma-3 [K04540]
- GNG5 (105580742): guanine nucleotide-binding protein G(I)/G(S)/G(O) subunit gamma-5 [K04542]
- GNG11 (105592180): LOW QUALITY PROTEIN: guanine nucleotide-binding protein G(I)/G(S)/G(O) subunit gamma-11 [K04546]
- 105581531: guanine nucleotide-binding protein G(I)/G(S)/G(O) subunit gamma-11 [K04546]
- 105601524: guanine nucleotide-binding protein G(I)/G(S)/G(O) subunit gamma-12 [K04347]
- GNG12 (105595886): guanine nucleotide-binding protein G(I)/G(S)/G(O) subunit gamma-12 [K04347]
- GNGT1 (105592179): guanine nucleotide-binding protein G(T) subunit gamma-T1 [K04548]
- GNGT2 (105579462): guanine nucleotide-binding protein G(I)/G(S)/G(O) subunit gamma-T2 [K04549]
- KCNJ3 (105575989): G protein-activated inward rectifier potassium channel 1 isoform X1 [K04997]
- KCNJ6 (105575434): G protein-activated inward rectifier potassium channel 2 isoform X1 [K05000]
- PIK3CG (105583147): phosphatidylinositol 4,5-bisphosphate 3-kinase catalytic subunit gamma isoform isoform X1 [K21289; EC 2.7.1.153]
- PIK3R5 (105581686): phosphoinositide 3-kinase regulatory subunit 5 isoform X1 [K21290]
- PIK3R6 (105581693): phosphoinositide 3-kinase regulatory subunit 6 isoform X1 [K21290]
- HRAS (105577198): GTPase HRas isoform X1 [K02833]
- KRAS (105585038): GTPase KRas isoform X1 [K07827]
- NRAS (105596344): GTPase NRas isoform X1 [K07828]
- MAP2K1 (105601165): dual specificity mitogen-activated protein kinase kinase 1 [K04368; EC 2.7.12.2]
- MAPK1 (105598233): mitogen-activated protein kinase 1 [K04371; EC 2.7.11.24]
- MAPK3 (105598850): mitogen-activated protein kinase 3 [K04371; EC 2.7.11.24]
- FOS (105590868): proto-oncogene c-Fos [K04379]
- CHRNA7 (105600294): neuronal acetylcholine receptor subunit alpha-7 isoform X1 [K04809]
- CHRNA4 (105592325): neuronal acetylcholine receptor subunit alpha-4 isoform X1 [K04806]
- CHRNB2 (105593500): neuronal acetylcholine receptor subunit beta-2 isoform X1 [K04813]
- 105580987: neuronal acetylcholine receptor subunit alpha-3 [K04805]
- CHRNB4 (105571789): neuronal acetylcholine receptor subunit beta-4 isoform X1 [K04815]
- CHRNA6 (105595750): neuronal acetylcholine receptor subunit alpha-6 isoform X1 [K04808]
- ADCY1 (105588320): adenylate cyclase type 1 [K08041; EC 4.6.1.1]
- ADCY2 (105585972): adenylate cyclase type 2 isoform X1 [K08042; EC 4.6.1.1]
- ADCY3 (105578529): adenylate cyclase type 3 isoform X1 [K08043; EC 4.6.1.1]
- ADCY4 (105600225): adenylate cyclase type 4 isoform X1 [K08044; EC 4.6.1.1]
- ADCY5 (105589787): adenylate cyclase type 5 isoform X1 [K08045; EC 4.6.1.1]
- ADCY6 (105580404): adenylate cyclase type 6 isoform X1 [K08046; EC 4.6.1.1]
- ADCY7 (105588901): adenylate cyclase type 7 isoform X1 [K08047; EC 4.6.1.1]
- ADCY8 (105588369): adenylate cyclase type 8 isoform X1 [K08048; EC 4.6.1.1]
- ADCY9 (105572097): adenylate cyclase type 9 isoform X1 [K08049; EC 4.6.1.1]
- PRKACB (105593561): cAMP-dependent protein kinase catalytic subunit beta isoform X1 [K04345; EC 2.7.11.11]
- PRKACA (105601580): cAMP-dependent protein kinase catalytic subunit alpha [K04345; EC 2.7.11.11]
- PRKACG (105584148): cAMP-dependent protein kinase catalytic subunit gamma [K04345; EC 2.7.11.11]
- CREB1 (105580103): cyclic AMP-responsive element-binding protein 1 isoform X1 [K05870]
- ATF4 (105572871): cyclic AMP-dependent transcription factor ATF-4 [K04374]
- CREB3L1 (105592792): cyclic AMP-responsive element-binding protein 3-like protein 1 isoform X1 [K09048]
- CREB3L4 (105593478): cyclic AMP-responsive element-binding protein 3-like protein 4 isoform X1 [K09048]
- CREB3L2 (105589639): cyclic AMP-responsive element-binding protein 3-like protein 2 [K09048]
- CREB3 (105598130): cyclic AMP-responsive element-binding protein 3 [K09048]
- CREB3L3 (105591802): cyclic AMP-responsive element-binding protein 3-like protein 3 isoform X1 [K09048]
- CREB5 (105595971): cyclic AMP-responsive element-binding protein 5 isoform X1 [K09047]
- CAMK2D (105571464): calcium/calmodulin-dependent protein kinase type II subunit delta isoform X1 [K04515; EC 2.7.11.17]
- CAMK2B (105596908): calcium/calmodulin-dependent protein kinase type II subunit beta isoform X1 [K04515; EC 2.7.11.17]
- CAMK2A (105589879): calcium/calmodulin-dependent protein kinase type II subunit alpha isoform X1 [K04515; EC 2.7.11.17]
- CAMK2G (105597344): calcium/calmodulin-dependent protein kinase type II subunit gamma isoform X1 [K04515; EC 2.7.11.17]
- CAMK4 (105576638): calcium/calmodulin-dependent protein kinase type IV isoform X1 [K05869; EC 2.7.11.17]
- JAK2 (105584100): tyrosine-protein kinase JAK2 isoform X1 [K04447; EC 2.7.10.2]
- FYN (105581387): tyrosine-protein kinase Fyn isoform X1 [K05703; EC 2.7.10.2]
- PIK3CB (105586383): phosphatidylinositol 4,5-bisphosphate 3-kinase catalytic subunit beta isoform isoform X1 [K00922; EC 2.7.1.153]
- PIK3CD (105580892): phosphatidylinositol 4,5-bisphosphate 3-kinase catalytic subunit delta isoform isoform X1 [K00922; EC 2.7.1.153]
- PIK3CA (105597716): LOW QUALITY PROTEIN: phosphatidylinositol 4,5-bisphosphate 3-kinase catalytic subunit alpha isoform [K00922; EC 2.7.1.153]
- PIK3R2 (105571321): phosphatidylinositol 3-kinase regulatory subunit beta [K02649]
- PIK3R3 (105594576): phosphatidylinositol 3-kinase regulatory subunit gamma isoform X1 [K02649]
- PIK3R1 (105599262): phosphatidylinositol 3-kinase regulatory subunit alpha isoform X1 [K02649]
- AKT1 (105596769): RAC-alpha serine/threonine-protein kinase isoform X1 [K04456; EC 2.7.11.1]
- AKT2 (105597977): RAC-beta serine/threonine-protein kinase isoform X1 [K04456; EC 2.7.11.1]
- AKT3 (105574942): RAC-gamma serine/threonine-protein kinase isoform X1 [K04456; EC 2.7.11.1]
- BCL2 (105590006): apoptosis regulator Bcl-2 isoform X1 [K02161]
- CACNA1A (105601562): voltage-dependent P/Q-type calcium channel subunit alpha-1A isoform X1 [K04344]
- CACNA1B (105580650): voltage-dependent N-type calcium channel subunit alpha-1B isoform X1 [K04849]
- CACNA1C (105582968): voltage-dependent L-type calcium channel subunit alpha-1C isoform X1 [K04850]
- CACNA1D (105585586): voltage-dependent L-type calcium channel subunit alpha-1D isoform X1 [K04851]
- CACNA1F (105573107): voltage-dependent L-type calcium channel subunit alpha-1F isoform X1 [K04853]
- CACNA1S (105575216): voltage-dependent L-type calcium channel subunit alpha-1S isoform X1 [K04857]
- SLC5A7 (105583605): high affinity choline transporter 1 [K14387]

[Compounds on the reference map, across all species]
CoA; Acetyl-CoA; Acetate; Calcium cation; Choline; Diacylglycerol; Potassium cation; 3',5'-Cyclic AMP; D-myo-Inositol 1,4,5-trisphosphate; Sodium cation; Acetylcholine; 1-Phosphatidyl-D-myo-inositol 4,5-bisphosphate

[Related pathways]
- Glycerophospholipid metabolism; MAPK signaling pathway; Calcium signaling pathway; Synaptic vesicle cycle; Fat digestion and absorption
